CTP biosynthesis via salvage pathway in Vibrio anguillarum

Class: Pyrimidine metabolism. Proteins placed by automatic annotation (unreviewed entries).

Sub-pathway: CTP from cytidine
Step 1 of 3: uridine/cytidine kinase (EC 2.7.1.48). Genes: udk (DYL72_12955, A0A191W2S6)
  cytidine + ATP = CMP + ADP + H(+) [RHEA:24674]
  uridine + ATP = UMP + ADP + H(+) [RHEA:16825]
